A KEGG organism pathway
Organism: Paucibacter sp. KCTC 42545 (Prokaryotes > Bacteria > Betaproteobacteria > Roseateles)
The steps and any description are KEGG's general ones. This genome's genes are matched to them by orthology.
Only part of this genome's gene assignments is listed here.

Genes:
- AT984_04005: type II secretion system protein E [K02454; EC 7.4.2.8]
- AT984_15105: type II secretion system protein GspE [K02454; EC 7.4.2.8]
- AT984_17210: general secretion pathway protein GspE [K02454; EC 7.4.2.8]
- AT984_10725: hypothetical protein [K03070; EC 7.4.2.8]
- secA (AT984_13790): preprotein translocase subunit SecA [K03070; EC 7.4.2.8]
- AT984_01900: protein-export protein SecB [K03071]
- secY (AT984_21960): preprotein translocase subunit SecY [K03076]
- AT984_14360: signal recognition particle [K03106; EC 3.6.5.4]
- tatB (AT984_13860): sec-independent protein translocase protein TatB [K03117]
- AT984_06545: channel protein TolC [K12340]
- AT984_10755: hypothetical protein [K12340]
- AT984_19160: transporter [K12340]

This pathway is Bacterial secretion system - Paucibacter sp. KCTC 42545.
KEGG pathway pkt03070
Class: Environmental Information Processing > Membrane transport

Gram-negative bacteria secrete a wide range of proteins whose functions include biogenesis of organelles, such as pilli and flagella, nutrient acquisition, virulence, and efflux of drugs and other toxins. Six distinct secretion systems have been shown to mediate protein export through the inner and outer membranes of Gram-negative bacteria. These pathways are highly conserved throughout the Gram-negative bacterial species. In Gram-positive bacteria, secreted proteins are commonly translocated across the single membrane by the Sec pathway or the two-arginine (Tat) pathway.
